Heme synthesis in Acinetobacter sp WC 141
Subsystem of AGORA2 Acinetobacter sp WC 141, a genome-scale metabolic model of Acinetobacter sp WC 141, version 2.01. It holds 9 reactions and 8 genes.

- Fe2+ + Protoporphyrin => 2 H+ + Protoheme in the cytosol. Ferrochelatase, Cytosol, encoded by ACINWC141_RS16565.
- Farnesyl diphosphate + H2O + Protoheme => Heme O + Diphosphate in the cytosol. Heme O synthase (EC 2.5.1.-), encoded by ACINWC141_RS12500.
- L-Glutamate 1-semialdehyde <=> 5-Amino-4-oxopentanoate in the cytosol. glutamate-1-semialdehyde aminotransferase (EC 5.4.3.8), encoded by ACINWC141_RS17505.
- 2 5-Amino-4-oxopentanoate => 2 H2O + H+ + Porphobilinogen in the cytosol. Porphobilinogen Synthase (EC 4.2.1.24), encoded by ACINWC141_RS09190.
- H2O + 4 Porphobilinogen => Hydroxymethylbilane + 4 Ammonium in the cytosol. Hydroxymethylbilane Synthase (EC 2.5.1.61, 4.3.1.8), encoded by ACINWC141_RS14505.
- Hydroxymethylbilane => H2O + Uroporphyrinogen III in the cytosol. Uroporphyrinogen-Iii Synthase (EC 4.2.1.75), encoded by ACINWC141_RS14510.
- 4 H+ + Uroporphyrinogen III => 4 CO2 + Coproporphyrinogen III in the cytosol. Uroporphyrinogen Decarboxylase (Uroporphyrinogen Iii) (EC 4.1.1.37), encoded by ACINWC141_RS08075.
- Coproporphyrinogen III + 2 H+ + O2 => 2 CO2 + 2 H2O + Protoporphyrinogen IX in the cytosol. Coproporphyrinogen Oxidase (O2 Required) (EC 1.3.3.3), encoded by ACINWC141_RS03435.
- UroporphyrinogenI + 4 H+ => 4 CO2 + Coproporphyrinogen I in the cytosol. uroporphyrinogen decarboxylase (uroporphyrinogen I) (EC 4.1.1.37), encoded by ACINWC141_RS08075.